Dehydrogenase/reductase SDR family member 9 (Dehydrogenase/reductase SDR family protein 7-like, CG7601, UniProt Q9Y140)

Organism: Drosophila melanogaster
EC: 1.1.-.-

Reactions catalysed:
11-cis-Retinaldehyde => Retinal

Function:
Putative oxidoreductase.